# Cell cycle organisation > germline development > gamete fusion > gamete adhesion factor (GEX2)

Organism: Carpinus fangiana
Source: MapMan bin assignment (PLAZA 5.0)

Genes assigned to this bin (1):
- Cfa015421

Identifier: 13.7.2.3
Parent bin: Cell cycle organisation > germline development > gamete fusion
